Organism: Utricularia gibba
Source: MapMan bin assignment (PLAZA 5.0)

Genes assigned to this bin (2):
- unitig_46.g18379
- unitig_48.g30294

MapMan bin: RNA biosynthesis > RNA polymerase II-dependent transcription > transcription co-activation > MEDIATOR complex > tail module > component MED15
Identifier: 15.3.4.4.3.5
Parent bin: RNA biosynthesis > RNA polymerase II-dependent transcription > transcription co-activation > MEDIATOR complex > tail module
